Organism: Puccinia coronata f. sp. avenae. Proteins placed by automatic annotation (unreviewed entries).

Sub-pathway: lanosterol from farnesyl diphosphate
Step 1 of 3: squalene synthase (EC 2.5.1.21). Genes: PCANC_10955 (A0A2N5UWK4)
  2 (2E,6E)-farnesyl diphosphate + NADPH + H(+) = squalene + 2 diphosphate + NADP(+) [RHEA:32295]
  2 (2E,6E)-farnesyl diphosphate + NADH + H(+) = squalene + 2 diphosphate + NAD(+) [RHEA:32299]
Step 2 of 3: squalene monooxygenase (EC 1.14.14.17). Genes: PCANC_07810 (A0A2N5S9G6)
  squalene + reduced [NADPH--hemoprotein reductase] + O2 = (S)-2,3-epoxysqualene + oxidized [NADPH--hemoprotein reductase] + H2O + H(+) [RHEA:25282]

Pathway: lanosterol biosynthesis (terpene metabolism) in Puccinia coronata f. sp. avenae.
